# Glutathione metabolism - Candidatus Southlakia epibionticum
KEGG pathway sepb00480
Organism: Candidatus Southlakia epibionticum (Prokaryotes > Bacteria > Bacteria incertae sedis > Southlakia)
The steps and any description are KEGG's general ones. This genome's genes are matched to them by orthology.
Only part of this genome's gene assignments is listed here.
Class: Metabolism > Metabolism of other amino acids

Reactions:
* Cys-Gly => Glycine + L-Cysteine. Cys-Gly + H2O <=> L-Cysteine + Glycine (R00899, EC 3.4.11.2). Catalysed by aminopeptidase N: SEML1_0520.
* R-S-Cysteinylglycine => S-Substituted L-cysteine + Glycine. R-S-Cysteinylglycine + H2O <=> S-Substituted L-cysteine + Glycine (R04951, EC 3.4.11.2). Catalysed by aminopeptidase N: SEML1_0520.
